L-proline degradation into L-glutamate in Natrarchaeobaculum sulfurireducens

Class: Amino-acid degradation. Proteins placed by automatic annotation (unreviewed entries).

Sub-pathway: L-glutamate from L-proline
Step 1 of 2: proline dehydrogenase (EC 1.5.5.2). Genes: AArcMg_1136 (A0A346PNQ7)
  L-proline + a quinone = (S)-1-pyrroline-5-carboxylate + a quinol + H(+) [RHEA:23784]
